Organism: Gossypium hirsutum
Source: MapMan bin assignment (PLAZA 5.0)

Genes assigned to this bin (1):
- Gohir.A02G088502

MapMan bin: Cellular respiration > oxidative phosphorylation > cytochrome c > CCM cytochrome c maturation system (system I) > CcmABC complex > component CcmC
Identifier: 2.4.4.2.1.3
Parent bin: Cellular respiration > oxidative phosphorylation > cytochrome c > CCM cytochrome c maturation system (system I) > CcmABC complex
